A KEGG organism pathway
Organism: Cronobacter universalis (Prokaryotes > Bacteria > Enterobacteria > Cronobacter)
Derived from the reference map by orthology, which does not show that the pathway is active here.
Only part of this genome's gene assignments is listed here.

[Reactions]
  3-[(3aS,4S,5R,7aS)-5-Hydroxy-7a-methyl-1-oxooctahydro-1H-inden-4-yl]-3-oxopropanoyl-CoA => Acetyl-CoA + (3aS,4S,5R,7aS)-5-Hydroxy-7a-methyl-1-oxooctahydro-1H-indene-4-carboxyl-CoA. 3-[(3aS,4S,5R,7aS)-5-Hydroxy-7a-methyl-1-oxooctahydro-1H-inden-4-yl]-3-oxopropanoyl-CoA + CoA <=> (3aS,4S,5R,7aS)-5-Hydroxy-7a-methyl-1-oxooctahydro-1H-indene-4-carboxyl-CoA + Acetyl-CoA (R13479, EC 2.3.1.16). Catalysed by acetyl-CoA acyltransferase: fadA (AFK65_01470), fadI (AFK65_13950).
  9-Carboxy-6-methyl-3,7-dioxononanoyl-CoA => Acetyl-CoA + 7-Carboxy-4-methyl-5-oxoheptanoyl-CoA. 9-Carboxy-6-methyl-3,7-dioxononanoyl-CoA + CoA <=> 7-Carboxy-4-methyl-5-oxoheptanoyl-CoA + Acetyl-CoA (R13483, EC 2.3.1.16). Catalysed by acetyl-CoA acyltransferase: fadA, fadI.
  3,24-Dioxocholest-4-en-26-oyl-CoA => Propanoyl-CoA + 3-Oxochol-4-en-24-oyl-CoA. 3,24-Dioxocholest-4-en-26-oyl-CoA + CoA <=> 3-Oxochol-4-en-24-oyl-CoA + Propanoyl-CoA (R13467, EC 2.3.1.16). Catalysed by acetyl-CoA acyltransferase: fadA, fadI.
  3,22-Dioxochol-4-en-24-oyl-CoA => Acetyl-CoA + 3-Oxopregnene-20-carboxyl-CoA. 3,22-Dioxochol-4-en-24-oyl-CoA + CoA <=> 3-Oxopregnene-20-carboxyl-CoA + Acetyl-CoA (R13471, EC 2.3.1.16). Catalysed by acetyl-CoA acyltransferase: fadA, fadI.

Name of this pathway: Steroid degradation - Cronobacter universalis
KEGG pathway cui00984
Class: Metabolism > Xenobiotics biodegradation and metabolism
